Organism: Euzebya pacifica. Proteins placed by automatic annotation (unreviewed entries).

Member: UDP-glucose--hexose-1-phosphate uridylyltransferase (EC 2.7.7.12). Genes: DVS28_a1670 (A0A346XVW4)
  alpha-D-galactose 1-phosphate + UDP-alpha-D-glucose = alpha-D-glucose 1-phosphate + UDP-alpha-D-galactose [RHEA:13989]
Member: UDP-glucose 4-epimerase (EC 5.1.3.2). Genes: DVS28_a4369 (A0A346Y3I7)
  UDP-alpha-D-glucose = UDP-alpha-D-galactose [RHEA:22168]

Pathway: galactose metabolism (carbohydrate metabolism) in Euzebya pacifica.
